Organism: Letharia lupina. Proteins placed by automatic annotation (unreviewed entries).

Member: UDP-N-acetylglucosamine--dolichyl-phosphate N-acetylglucosaminephosphotransferase (EC 2.7.8.15). Genes: HO133_010070 (A0A8H6CKG3)
  a di-trans,poly-cis-dolichyl phosphate + UDP-N-acetyl-alpha-D-glucosamine = an N-acetyl-alpha-D-glucosaminyl-diphospho-di-trans,poly-cis-dolichol + UMP [RHEA:13289]
Member: dolichyldiphosphatase (EC 3.6.1.43). Genes: HO133_000119 (A0A8H6CGV6)
  a di-trans,poly-cis-dolichyl diphosphate + H2O = a di-trans,poly-cis-dolichyl phosphate + phosphate + H(+) [RHEA:14385]
Member: ATP-polyphosphate phosphotransferase (EC 2.7.4.1). Genes: HO133_007986 (A0A8H6CS61)
  [phosphate](n) + ATP = [phosphate](n+1) + ADP [RHEA:19573]
Member: dolichyl-phosphate beta-D-mannosyltransferase (EC 2.4.1.83). Genes: HO133_009781 (A0A8H6CLM4)
  a di-trans,poly-cis-dolichyl phosphate + GDP-alpha-D-mannose = a di-trans,poly-cis-dolichyl beta-D-mannosyl phosphate + GDP [RHEA:21184]
Member: dolichyl-diphosphooligosaccharide--protein glycotransferase (EC 2.4.99.18). Genes: HO133_003256 (A0A8H6CAR5)
  a di-trans,poly-cis-dolichyl diphosphooligosaccharide + L-asparaginyl-[protein] = N(4)-(oligosaccharide-(1->4)-N-acetyl-beta-D-glucosaminyl-(1->4)-N-acetyl-beta-D-glucosaminyl)-L-asparaginyl-[protein] + a di-trans,poly-cis-dolichyl diphosphate + H(+) [RHEA:22980]
Member: GDP-Man:Man2GlcNAc2-PP-dolichol alpha-1,6-mannosyltransferase (EC 2.4.1.257); GDP-Man:Man1GlcNAc2-PP-dolichol alpha-1,3-mannosyltransferase (EC 2.4.1.132). Genes: HO133_007071 (A0A8H6KY36)
  an alpha-D-Man-(1->3)-beta-D-Man-(1->4)-beta-D-GlcNAc-(1->4)-alpha-D-GlcNAc-diphospho-di-trans,poly-cis-dolichol + GDP-alpha-D-mannose = an alpha-D-Man-(1->3)-[alpha-D-Man-(1->6)]-beta-D-Man-(1->4)-beta-D-GlcNAc-(1->4)-alpha-D-GlcNAc-diphospho-di-trans,poly-cis-dolichol + GDP + H(+) [RHEA:29519]
  a beta-D-Man-(1->4)-beta-D-GlcNAc-(1->4)-alpha-D-GlcNAc-diphospho-di-trans,poly-cis-dolichol + GDP-alpha-D-mannose = an alpha-D-Man-(1->3)-beta-D-Man-(1->4)-beta-D-GlcNAc-(1->4)-alpha-D-GlcNAc-diphospho-di-trans,poly-cis-dolichol + GDP + H(+) [RHEA:29515]
Member: GDP-Man:Man3GlcNAc2-PP-dolichol alpha-1,2-mannosyltransferase (EC 2.4.1.131). Genes: HO133_010564 (A0A8H6CIH9)
  an alpha-D-Man-(1->3)-[alpha-D-Man-(1->6)]-beta-D-Man-(1->4)-beta-D-GlcNAc-(1->4)-alpha-D-GlcNAc-diphospho-di-trans,poly-cis-dolichol + 2 GDP-alpha-D-mannose = an alpha-D-Man-(1->2)-alpha-D-Man-(1->2)-alpha-D-Man-(1->3)-[alpha-D-Man-(1->6)]-beta-D-Man-(1->4)-beta-D-GlcNAc-(1->4)-alpha-D-GlcNAc-diphospho-di-trans,poly-cis-dolichol + 2 GDP + 2 H(+) [RHEA:29523]
Member: dolichyl-P-Man:Man5GlcNAc2-PP-dolichol alpha-1,3-mannosyltransferase (EC 2.4.1.258). Genes: HO133_007327 (A0A8H6FIL9)
  an alpha-D-Man-(1->2)-alpha-D-Man-(1->2)-alpha-D-Man-(1->3)-[alpha-D-Man-(1->6)]-beta-D-Man-(1->4)-beta-D-GlcNAc-(1->4)-alpha-D-GlcNAc-diphospho-di-trans,poly-cis-dolichol + a di-trans,poly-cis-dolichyl beta-D-mannosyl phosphate = an alpha-D-Man-(1->2)-alpha-D-Man-(1->2)-alpha-D-Man-(1->3)-[alpha-D-Man-(1->3)-alpha-D-Man-(1->6)]-beta-D-Man-(1->4)-beta-D-GlcNAc-(1->4)-alpha-D-GlcNAc-diphospho-di-trans,poly-cis-dolichol + a di-trans,poly-cis-dolichyl phosphate + H(+) [RHEA:29527]
Member: dolichyl-P-Man:Man7GlcNAc2-PP-dolichol alpha-1,6-mannosyltransferase (EC 2.4.1.260). Genes: HO133_004361 (A0A8H6KZL1)
  an alpha-D-Man-(1->2)-alpha-D-Man-(1->2)-alpha-D-Man-(1->3)-[alpha-D-Man-(1->2)-alpha-D-Man-(1->3)-alpha-D-Man-(1->6)]-beta-D-Man-(1->4)-beta-D-GlcNAc-(1->4)-alpha-D-GlcNAc-diphospho-di-trans,poly-cis-dolichol + a di-trans,poly-cis-dolichyl beta-D-mannosyl phosphate = an alpha-D-Man-(1->2)-alpha-D-Man-(1->2)-alpha-D-Man-(1->3)-[alpha-D-Man-(1->2)-alpha-D-Man-(1->3)-[alpha-D-Man-(1->6)]-alpha-D-Man-(1->6)]-beta-D-Man-(1->4)-beta-D-GlcNAc-(1->4)-alpha-D-GlcNAc-diphospho-di-trans,poly-cis-dolichol + a di-trans,poly-cis-dolichyl phosphate + H(+) [RHEA:29535]
Member: dolichyl-P-Glc:Glc2Man9GlcNAc2-PP-dolichol alpha-1,2-glucosyltransferase (EC 2.4.1.256). Genes: HO133_010000 (A0A8H6CKJ7)
  an alpha-D-Glc-(1->3)-alpha-D-Glc-(1->3)-alpha-D-Man-(1->2)-alpha-D-Man-(1->2)-alpha-D-Man-(1->3)-[alpha-D-Man-(1->2)-alpha-D-Man-(1->3)-[alpha-D-Man-(1->2)-alpha-D-Man-(1->6)]-alpha-D-Man-(1->6)]-beta-D-Man-(1->4)-beta-D-GlcNAc-(1->4)-alpha-D-GlcNAc-diphospho-di-trans,poly-cis-dolichol + a di-trans,poly-cis-dolichyl beta-D-glucosyl phosphate = a alpha-D-Glc-(1->2)-alpha-D-Glc-(1->3)-alpha-D-Glc-(1->3)-alpha-D-Man-(1->2)-alpha-D-Man-(1->2)-alpha-D-Man-(1->3)-[alpha-D-Man-(1->2)-alpha-D-Man-(1->3)-[alpha-D-Man-(1->2)-alpha-D-Man-(1->6)]-alpha-D-Man-(1->6)]-beta-D-Man-(1->4)-beta-D-GlcNAc-(1->4)-alpha-D-GlcNAc-diphospho-di-trans,poly-cis-dolichol + a di-trans,poly-cis-dolichyl phosphate + H(+) [RHEA:29543]
Member: ditrans,polycis-polyprenyl diphosphate synthase [(2E,6E)-farnesyl diphosphate specific] (EC 2.5.1.87). Genes: HO133_003426 (A0A8H6FA64)
  n isopentenyl diphosphate + (2E,6E)-farnesyl diphosphate = a di-trans,poly-cis-polyprenyl diphosphate + n diphosphate [RHEA:53008]
Member: dolichyl-phosphate-mannose--protein mannosyltransferase (EC 2.4.1.109). Genes: HO133_003690 (A0A8H6CAJ8), HO133_003235 (A0A8H6CBA0), HO133_000991 (A0A8H6CGH8)
  a di-trans,poly-cis-dolichyl beta-D-mannosyl phosphate + L-threonyl-[protein] = 3-O-(alpha-D-mannosyl)-L-threonyl-[protein] + a di-trans,poly-cis-dolichyl phosphate + H(+) [RHEA:53396]
  a di-trans,poly-cis-dolichyl beta-D-mannosyl phosphate + L-seryl-[protein] = 3-O-(alpha-D-mannosyl)-L-seryl-[protein] + a di-trans,poly-cis-dolichyl phosphate + H(+) [RHEA:17377]
Member: mannosyl-oligosaccharide 1,2-alpha-mannosidase (EC 3.2.1.113). Genes: HO133_000847 (A0A8H6FCF8), HO133_008697 (A0A8H6FGR9)
  N(4)-(alpha-D-Man-(1->2)-alpha-D-Man-(1->2)-alpha-D-Man-(1->3)-[alpha-D-Man-(1->3)-[alpha-D-Man-(1->2)-alpha-D-Man-(1->6)]-alpha-D-Man-(1->6)]-beta-D-Man-(1->4)-beta-D-GlcNAc-(1->4)-beta-D-GlcNAc)-L-asparaginyl-[protein] (N-glucan mannose isomer 8A1,2,3B1,3) + 3 H2O = N(4)-(alpha-D-Man-(1->3)-[alpha-D-Man-(1->3)-[alpha-D-Man-(1->6)]-alpha-D-Man-(1->6)]-beta-D-Man-(1->4)-beta-D-GlcNAc-(1->4)-beta-D-GlcNAc)-L-asparaginyl-[protein] (N-glucan mannose isomer 5A1,2) + 3 beta-D-mannose [RHEA:56028]
  N(4)-(alpha-D-Man-(1->2)-alpha-D-Man-(1->2)-alpha-D-Man-(1->3)-[alpha-D-Man-(1->2)-alpha-D-Man-(1->3)-[alpha-D-Man-(1->2)-alpha-D-Man-(1->6)]-alpha-D-Man-(1->6)]-beta-D-Man-(1->4)-beta-D-GlcNAc-(1->4)-beta-D-GlcNAc)-L-asparaginyl-[protein] (N-glucan mannose isomer 9A1,2,3B1,2,3) + 4 H2O = N(4)-(alpha-D-Man-(1->3)-[alpha-D-Man-(1->3)-[alpha-D-Man-(1->6)]-alpha-D-Man-(1->6)]-beta-D-Man-(1->4)-beta-D-GlcNAc-(1->4)-beta-D-GlcNAc)-L-asparaginyl-[protein] (N-glucan mannose isomer 5A1,2) + 4 beta-D-mannose [RHEA:56008]
Other members. Genes: HO133_005194 (A0A8H6C9T3), HO133_010928 (A0A8H6CJH1), HO133_009721 (A0A8H6CL85), HO133_008962 (A0A8H6CM85), HO133_008498 (A0A8H6CP21), HO133_006056 (A0A8H6F842), HO133_003459 (A0A8H6F9K3), HO133_001854 (A0A8H6FBC9), HO133_010111 (A0A8H6FDX4), HO133_010398 (A0A8H6FEK8), HO133_004653 (A0A8H6FKS6), HO133_004392 (A0A8H6KZM0)

Pathway: protein glycosylation (protein modification) in Letharia lupina.
